Organism: Leptospirillum ferriphilum YSK. Proteins placed by automatic annotation (unreviewed entries).

Sub-pathway: acetyl-CoA from acetate
Step 1 of 2: acetate kinase (EC 2.7.2.1). Genes: ackA (Y981_06365, A0A059XTV9)
  acetate + ATP = acetyl phosphate + ADP [RHEA:11352]

Pathway: acetyl-CoA biosynthesis (metabolic intermediate biosynthesis) in Leptospirillum ferriphilum YSK.
